A KEGG organism pathway
Organism: Yersinia massiliensis (Prokaryotes > Bacteria > Enterobacteria > Yersinia)
Derived from the reference map by orthology, which does not show that the pathway is active here.

Reactions
  L-Tryptophan => Indole. L-Tryptophan + H2O <=> Indole + Pyruvate + Ammonia (R00673, EC 4.1.99.1). Catalysed by tryptophanase: tnaA (DA391_18765).
  3-Hydroxyanthranilate => Cinnavalininate. 2 3-Hydroxyanthranilate + 4 Oxygen <=> Cinnavalininate + 2 Superoxide + 2 Hydrogen peroxide + 2 H+ (R02670, EC 1.11.1.6). Catalysed by catalase: DA391_15160.
  Indolepyruvate => Indole-3-acetaldehyde. Indolepyruvate <=> Indole-3-acetaldehyde + CO2 (R01974, EC 4.1.1.74). Catalysed by indolepyruvate decarboxylase: DA391_06555.
  2-Oxoadipate => Glutaryl-CoA. 2-Oxoadipate + CoA + NAD+ <=> Glutaryl-CoA + CO2 + NADH + H+ (R01933, EC 1.2.1.-). Catalysed by dihydrolipoyl dehydrogenase: lpdA (DA391_18520), DA391_22230; 2-oxoglutarate dehydrogenase E2 component (dihydrolipoamide succinyltransferase): DA391_15590.
  Crotonoyl-CoA => (S)-3-Hydroxybutanoyl-CoA. (S)-3-Hydroxybutanoyl-CoA <=> Crotonoyl-CoA + H2O (R03026, EC 4.2.1.17). Catalysed by 3-hydroxyacyl-CoA dehydrogenase / enoyl-CoA hydratase / 3-hydroxybutyryl-CoA epimerase: fadJ (DA391_06955); 3-hydroxyacyl-CoA dehydrogenase / enoyl-CoA hydratase / 3-hydroxybutyryl-CoA epimerase / enoyl-CoA isomerase: fadB (DA391_21505).
  (S)-3-Hydroxybutanoyl-CoA => Acetoacetyl-CoA. (S)-3-Hydroxybutanoyl-CoA + NAD+ <=> Acetoacetyl-CoA + NADH + H+ (R01975, EC 1.1.1.35). Catalysed by 3-hydroxyacyl-CoA dehydrogenase / enoyl-CoA hydratase / 3-hydroxybutyryl-CoA epimerase: fadJ; 3-hydroxyacyl-CoA dehydrogenase / enoyl-CoA hydratase / 3-hydroxybutyryl-CoA epimerase / enoyl-CoA isomerase: fadB.

The pathway described above: Tryptophan metabolism - Yersinia massiliensis
KEGG pathway yma00380
Class: Metabolism > Amino acid metabolism
